Protein lipoylation via endogenous pathway in Rouxiella aceris

Class: Protein modification. Proteins placed by automatic annotation (unreviewed entries).

Sub-pathway: protein N(6)-(lipoyl)lysine from octanoyl-[acyl-carrier-protein]
Step 1 of 2: lipoyl(octanoyl) transferase (EC 2.3.1.181). Genes: lipB (GW590_05190, A0A848MF01)
  octanoyl-[ACP] + L-lysyl-[protein] = N(6)-octanoyl-L-lysyl-[protein] + holo-[ACP] + H(+) [RHEA:17665]
Step 2 of 2: lipoyl synthase (EC 2.8.1.8). Genes: lipA (GW590_05185, A0A848MIY0)
  [[Fe-S] cluster scaffold protein carrying a second [4Fe-4S](2+) cluster] + N(6)-octanoyl-L-lysyl-[protein] + 2 oxidized [2Fe-2S]-[ferredoxin] + 2 S-adenosyl-L-methionine + 4 H(+) = [[Fe-S] cluster scaffold protein] + N(6)-[(R)-dihydrolipoyl]-L-lysyl-[protein] + 4 Fe(3+) + 2 hydrogen sulfide + 2 5'-deoxyadenosine + 2 L-methionine + 2 reduced [2Fe-2S]-[ferredoxin] [RHEA:16585]
